A KEGG organism pathway
Organism: Nordella sp. HKS 07 (Prokaryotes > Bacteria > Alphaproteobacteria > Nordella)
Genes are placed on KEGG's reference pathway by orthology. The organism may not use every step.

Genes:
- ligA (G5V57_32080): NAD-dependent DNA ligase LigA [K01972; EC 6.5.1.2]
- G5V57_24750: replicative DNA helicase [K02314; EC 5.6.2.3]
- G5V57_00525: DNA primase [K02316; EC 2.7.7.101]
- polA (G5V57_11675): DNA polymerase I [K02335; EC 2.7.7.7]
- dnaE (G5V57_27840): DNA polymerase III subunit alpha [K02337; EC 2.7.7.7]
- G5V57_13850: DNA polymerase III subunit beta [K02338; EC 2.7.7.7]
- G5V57_24960: DNA polymerase III subunit chi [K02339; EC 2.7.7.7]
- G5V57_10960: DNA polymerase III subunit delta [K02340; EC 2.7.7.7]
- G5V57_28625: DNA polymerase III subunit delta' [K02341; EC 2.7.7.7]
- dnaQ (G5V57_11030): DNA polymerase III subunit epsilon [K02342; EC 2.7.7.7]
- G5V57_21395: DNA polymerase III subunit gamma/tau [K02343; EC 2.7.7.7]
- G5V57_29320: single-stranded DNA-binding protein [K03111]
- rnhA (G5V57_16520): ribonuclease HI [K03469; EC 3.1.26.4]
- G5V57_16625: ribonuclease HII [K03470; EC 3.1.26.4]

Name of this pathway: DNA replication - Nordella sp. HKS 07
KEGG pathway noh03030
Class: Genetic Information Processing > Replication and repair

A complex network of interacting proteins and enzymes is required for DNA replication. Generally, DNA replication follows a multistep enzymatic pathway. At the DNA replication fork, a DNA helicase (DnaB or MCM complex) precedes the DNA synthetic machinery and unwinds the duplex parental DNA in cooperation with the SSB or RPA. On the leading strand, replication occurs continuously in a 5 to 3 direction, whereas on the lagging strand, DNA replication occurs discontinuously by synthesis and joining of short Okazaki fragments. In prokaryotes, the leading strand replication apparatus consists of a DNA polymerase (pol III core), a sliding clamp (beta), and a clamp loader (gamma delta complex). The DNA primase (DnaG) is needed to form RNA primers. Normally, during replication of the lagging-strand DNA template, an RNA primer is removed either by an RNase H or by the 5 to 3 exonuclease activity of DNA pol I, and the DNA ligase joins the Okazaki fragments. In eukaryotes, three DNA polymerases (alpha, delta, and epsilon) have been identified. DNA primase forms a permanent complex with DNA polymerase alpha. PCNA and RFC function as a clamp and a clamp loader. FEN 1 and RNase H1 remove the RNA from the Okazaki fragments and DNA ligase I joins the DNA.
